Cobalamine/B12 biosynthesis in Pyruvatibacter mobilis CGMCC 1.15125

Genome GCF_012848855.1 (Alphaproteobacteria); 3 of 24 orthologous groups present.

- CysG, Uroporphyrinogen-III C-methyltransferase (COG0007; EC 2.1.1.107): HG718_RS08725 (WP_160587598.1, 290 aa), HG718_RS12105 (WP_244617620.1, 272 aa)
  uroporphyrinogen III + 2 S-adenosyl-L-methionine = precorrin-2 + 2 S-adenosyl-L-homocysteine + H(+)
- CobT2, Cobalamin biosynthesis cobaltochelatase CobT subunit (COG4547; EC 6.6.1.2): HG718_RS00920 (WP_160586655.1, 638 aa)
  hydrogenobyrinate a,c-diamide + Co(2+) + ATP + H2O = cob(II)yrinate a,c diamide + ADP + phosphate + 5 H(+)
- PduO, Cob(II)alamin adenosyltransferase (COG2096; EC 2.5.1.17): HG718_RS03620 (WP_160588598.1, 187 aa)
  (1) 2 cob(II)alamin + reduced [electron-transfer flavoprotein] + 2 ATP = 2 adenosylcob(III)alamin + 2 triphosphate + oxidized [electron-transfer flavoprotein] + 3 H(+). (2) 2 cob(II)yrinate a,c diamide + reduced [electron-transfer flavoprotein] + 2 ATP = 2 adenosylcob(III)yrinate a,c-diamide + 2 triphosphate + oxidized [electron-transfer flavoprotein] + 3 H(+)
Not found in this genome: CobF (COG2243), CobJ (COG1010), CobM (COG2875), CobK (COG2099), CobL (COG2241), CobL (COG2242), CobH (COG2082), CobB (COG1797), CobN (COG1429), BtuR (COG2109), CobQ (COG1492), CbiB (COG1270), CobY (COG2266), CobU (COG2087), CobS (COG0368), CbiK (COG4822), SirB (COG2138), CbiG (COG2073), CbiD (COG1903), CobT (COG2038), CbiZ (COG1865)
